Coenzyme metabolism > tetrapyrrole biosynthesis > heme biosynthesis and modification > non-canonical heme oxygenase
Manihot esculenta, MapMan bin assignment (MapMan store resource 540)

Identifier: 7.12.5.4
Parent bin: Coenzyme metabolism > tetrapyrrole biosynthesis > heme biosynthesis and modification

Genes assigned to this bin (2):
- LOC110622297 (uncharacterized LOC110622297)
- manes.08g144700
